Murein Biosynthesis in Geodermatophilus obscurus DSM 43160
Subsystem of EMBL GEMs Geodermatophilus obscurus DSM 43160, a genome-scale metabolic model of Geodermatophilus obscurus DSM 43160. It holds 12 reactions and 5 genes.
The model file names no subsystems; reactions are grouped by the subsystem or pathway that their identifiers have in BiGG, VMH, KEGG or MetaCyc, so a group may be only a fragment of its pathway.

1. Murein D,D-carboxypeptidase (murein5p3p) (periplasm), EC 3.4.16.4
   H2O + Two linked disacharide pentapeptide and tripeptide murein units (uncrosslinked, middle of chain) → D-Alanine + Two linked disacharide tetrapeptide and tripeptide murein units (uncrosslinked, middle of chain)  (periplasm)
   Genes: WP_012946833.1

2. Murein L,D-carboxypeptidase (murein4p3p) (periplasm), EC 3.4.17.13
   H2O + Two linked disacharide tetrapeptide and tripeptide murein units (uncrosslinked, middle of chain) → D-Alanine + Two linked disacharide tripeptide murein units (uncrosslinked, middle of chain)  (periplasm)

3. Murein polymerizing transglycosylase
   2 Undecaprenyl-diphospho-N-acetylmuramoyl-(N-acetylglucosamine)-L-ala-D-glu-meso-2,6-diaminopimeloyl-D-ala-D-ala [cytosol] → 2 H+ [cytosol] + 2 Undecaprenyl diphosphate [cytosol] + Two linked disacharide pentapeptide murein units (uncrosslinked, middle of chain) [periplasm]
   Genes: WP_012946915.1 or WP_012949768.1 or (WP_012949768.1 and WP_012951032.1)

4. Murein crosslinking transpeptidase 1A:(A2pm->D-ala) (periplasm)
   Two linked disacharide pentapeptide murein units (uncrosslinked, middle of chain) → D-Alanine + Two disacharide linked murein units, pentapeptide crosslinked tetrapeptide (A2pm->D-ala) (middle of chain)  (periplasm)
   Genes: WP_012946289.1 or WP_012949768.1

5. Murein D,D-carboxypeptidase (murein5px4p) (periplasm), EC 3.4.16.4
   H2O + Two disacharide linked murein units, pentapeptide crosslinked tetrapeptide (A2pm->D-ala) (middle of chain) → D-Alanine + Two disacharide linked murein units, tetrapeptide corsslinked tetrapeptide (A2pm->D-ala) (middle of chain)  (periplasm)
   Genes: WP_012946833.1

6. Murein crosslinking transpeptidase 1B:(A2pm->A2pm) (periplasm)
   Two linked disacharide pentapeptide murein units (uncrosslinked, middle of chain) → D-Alanyl-D-alanine + Two disacharide linked murein units, pentapeptide corsslinked tripeptide (A2pm->A2pm) (middle of chain)  (periplasm)
   Genes: WP_012946289.1 or WP_012949768.1

7. Murein D,D-carboxypeptidase (murein5p5p) (periplasm), EC 3.4.16.4
   H2O + Two linked disacharide pentapeptide murein units (uncrosslinked, middle of chain) → D-Alanine + Two linked disacharide pentapeptide and tetrapeptide murein units (uncrosslinked, middle of chain)  (periplasm)
   Genes: WP_012946833.1

8. Murein D,D-carboxypeptidase (murein5p4p) (periplasm), EC 3.4.16.4
   H2O + Two linked disacharide pentapeptide and tetrapeptide murein units (uncrosslinked, middle of chain) → D-Alanine + Two linked disacharide tetrapeptide murein units (uncrosslinked, middle of chain)  (periplasm)
   Genes: WP_012946833.1

9. Murein L,D-carboxypeptidase (murein4p4p) (periplasm), EC 3.4.17.13
   H2O + Two linked disacharide tetrapeptide murein units (uncrosslinked, middle of chain) → D-Alanine + Two linked disacharide tetrapeptide and tripeptide murein units (uncrosslinked, middle of chain)  (periplasm)

10. Murein polymerizing transglycosylase 2 (three linked units)
   Undecaprenyl-diphospho-N-acetylmuramoyl-(N-acetylglucosamine)-L-ala-D-glu-meso-2,6-diaminopimeloyl-D-ala-D-ala [cytosol] + Two linked disacharide pentapeptide murein units (uncrosslinked, middle of chain) [periplasm] → H+ [cytosol] + Undecaprenyl diphosphate [cytosol] + Three linked disacharide pentapeptide murein units (uncrosslinked, middle of chain) [periplasm]
   Genes: WP_012949768.1 or (WP_012949768.1 and WP_012951032.1)

11. Murein crosslinking transpeptidase 1A:(A2pm->D-ala) (periplasm)
   Three linked disacharide pentapeptide murein units (uncrosslinked, middle of chain) → 2 D-Alanine + Three disacharide linked murein units (pentapeptide crosslinked tetrapeptide (A2pm->D-ala) tetrapeptide corsslinked tetrapeptide (A2pm->D-ala)) (middle of chain)  (periplasm)
   Genes: WP_012946289.1 or WP_012949768.1

12. Murein D,D-carboxypeptidase (murein5px4px4p) (periplasm), EC 3.4.16.4
   H2O + Three disacharide linked murein units (pentapeptide crosslinked tetrapeptide (A2pm->D-ala) tetrapeptide corsslinked tetrapeptide (A2pm->D-ala)) (middle of chain) → D-Alanine + Three disacharide linked murein units (tetrapeptide crosslinked tetrapeptide (A2pm->D-ala) & tetrapeptide corsslinked tetrapeptide (A2pm->D-ala)) (middle of chain)  (periplasm)
   Genes: WP_012946833.1